One subsystem of KBase model GCF_001305655.1, a genome-scale metabolic model of Halanaeroarchaeum sulfurireducens: 9 reactions and 4 genes.
The model file names no subsystems; reactions are grouped by the subsystem or pathway that their identifiers have in BiGG, VMH, KEGG or MetaCyc, so a group may be only a fragment of its pathway.

- D-Ribulose5-phosphate -> Formate + H+ + 3-4-dihydroxy-2-butanone4-phosphate in the cytosol. D-ribulose 5-phosphate formate-lyase (L-3,4-dihydroxybutan-2-one 4-phosphate-forming) (EC 4.1.99.12), encoded by ribB.
- 4--1-D-Ribitylamino-5-aminouracil + 3-4-dihydroxy-2-butanone4-phosphate <-> 2 H2O + Phosphate + H+ + 6-7-Dimethyl-8--1-D-ribityllumazine in the cytosol. 5-amino-6-(D-ribitylamino)uracil butanedionetransferase (EC 2.5.1.78), encoded by ribH.
- H+ + 2 6-7-Dimethyl-8--1-D-ribityllumazine -> Riboflavin + 4--1-D-Ribitylamino-5-aminouracil in the cytosol. 6,7-Dimethyl-8-(1-D-ribityl)lumazine:6,7-dimethyl-8-(1-D-ribityl)lumazine 2,3-butanediyltransferase (EC 2.5.1.9), encoded by HLASA_RS01855.
- ATP + Riboflavin -> ADP + FMN + H+ in the cytosol. ATP:riboflavin 5'-phosphotransferase (EC 2.7.1.26), no gene assigned.
- ATP + FMN -> PPi + FAD in the cytosol. ATP:FMN adenylyltransferase (EC 2.7.7.2), no gene assigned.
- NADP + 5-Amino-6--5-phosphoribitylaminouracil <-> NADPH + H+ + 5-Amino-6--5-phosphoribosylaminouracil in the cytosol. 5-amino-6-(5-phosphoribitylamino)uracil:NADP+ 1'-oxidoreductase (EC 1.1.1.193), encoded by HLASA_RS08000.
- H2O + 5-Amino-6--5-phosphoribitylaminouracil -> Phosphate + 4--1-D-Ribitylamino-5-aminouracil in the cytosol. pyrimidine phosphatase (EC 3.1.3.-, 3.1.3.104), no gene assigned.
- 3 H2O + GTP -> PPi + Formate + 3 H+ + 2,5-Diamino-6-(5'-phosphoribosylamino)-4-pyrimidineone in the cytosol. GTP 7,8-8,9-dihydrolase (diphosphate-forming) (EC 3.5.4.25), no gene assigned.
- H2O + H+ + 2,5-Diamino-6-(5'-phosphoribosylamino)-4-pyrimidineone -> NH3 + 5-Amino-6--5-phosphoribosylaminouracil in the cytosol. 2,5-Diamino-6-hydroxy-4-(5-phosphoribosylamino)-pyrimidine 2-aminohydrolase (EC 3.5.4.26), encoded by HLASA_RS08000.

Genes: ribB, ribH, HLASA_RS01855, HLASA_RS08000

Subsystem: Riboflavin metabolism